# Blattabacterium sp. (Cryptocercus kyebangensis) CKYod

Carbohydrate-active enzymes of this genome, by CAZy family (locus or protein name [GenBank protein]).
Taxonomy ID: 298656
Lineage: cellular organisms; Bacteria; Pseudomonadati; FCB group; Bacteroidota/Chlorobiota group; Bacteroidota; Flavobacteriia; Flavobacteriales; Blattabacteriaceae; Blattabacterium; unclassified Blattabacterium
Glycoside Hydrolases (GH) in 1 proteins; GlycosylTransferases (GT) in 5 proteins; Carbohydrate Esterases (CE) in 1 proteins

GH23 (1): DM815_02985 [AWU43966.1]
GT5 (1): DM815_01420 (fragment) [AWU43718.1]
GT28 (1): DM815_01905 (MurG) [AWU43787.1]
GT51 (1): DM815_01400 [AWU43714.1]
GT119 (2): DM815_00025 [AWU43487.1]; DM815_01910 [AWU43788.1]
CE11 (1): DM815_00190 (FabZ) [AWU43513.1]